Pyruvate fermentation to lactate in Rothia terrae

Class: Fermentation. Proteins placed by automatic annotation (unreviewed entries).

Sub-pathway: (S)-lactate from pyruvate
Step 1 of 1: L-lactate dehydrogenase (EC 1.1.1.27). Genes: ldh (IDM49_06470, A0A7H2BB71)
  (S)-lactate + NAD(+) = pyruvate + NADH + H(+) [RHEA:23444]
